One subsystem of EMBL GEMs Thermus islandicus DSM 21543, a genome-scale metabolic model of Thermus islandicus DSM 21543: 8 reactions and 13 genes.
The model file names no subsystems; reactions are grouped by the subsystem or pathway that their identifiers have in BiGG, VMH, KEGG or MetaCyc, so a group may be only a fragment of its pathway.

1. Cytochrome oxidase bd (ubiquinol-8: 2 protons) (periplasm)
   2 H+ [cytosol] + 0.5 O2 [cytosol] + Ubiquinol-8 [cytosol] -> H2O [cytosol] + Ubiquinone-8 [cytosol] + 2 H+ [periplasm]

2. Glucose dehydrogenase (ubiquinone-8 as acceptor) (periplasm)
   Ubiquinone-8 [cytosol] + D-Glucose [periplasm] + H2O [periplasm] -> Ubiquinol-8 [cytosol] + D-Gluconate [periplasm] + H+ [periplasm]
   Genes: WP_022798757.1

3. L-Lactate dehydrogenase (ubiquinone), EC 1.1.2.3
   L-Lactate + Ubiquinone-8 -> Pyruvate + Ubiquinol-8  (cytosol)
   Genes: WP_022798903.1 or (WP_022798650.1 and WP_022798651.1 and WP_022798652.1)

4. L-Lactate dehydrogenase (menaquinone), EC 1.1.2.3
   L-Lactate + Menaquinone 8 -> Menaquinol 8 + Pyruvate  (cytosol)
   Genes: WP_022798903.1 or (WP_022798650.1 and WP_022798651.1 and WP_022798652.1)

5. NADPH Quinone Reductase (Ubiquinone-8)
   H+ + Nicotinamide adenine dinucleotide phosphate - reduced + Ubiquinone-8 -> Nicotinamide adenine dinucleotide phosphate + Ubiquinol-8  (cytosol)
   Genes: WP_022797719.1

6. NAD transhydrogenase, EC 1.6.1.3
   Nicotinamide adenine dinucleotide + Nicotinamide adenine dinucleotide phosphate - reduced -> Nicotinamide adenine dinucleotide - reduced + Nicotinamide adenine dinucleotide phosphate  (cytosol)
   Genes: WP_022798897.1 and WP_022798899.1 and WP_028490744.1

7. QRr
   H+ + Nicotinamide adenine dinucleotide phosphate - reduced + Ubiquinone -> Nicotinamide adenine dinucleotide phosphate + Ubiquinol  (cytosol)
   Genes: WP_022798484.1

8. Thioredoxin reductase (NADPH), EC 1.8.1.9
   H+ + Nicotinamide adenine dinucleotide phosphate - reduced + Oxidized thioredoxin -> Nicotinamide adenine dinucleotide phosphate + Reduced thioredoxin  (cytosol)
   Genes: WP_022797494.1 or WP_022798370.1 or WP_022798485.1

Genes: WP_022798757.1, WP_022798903.1, WP_022798650.1, WP_022798651.1, WP_022798652.1, WP_022797719.1, WP_022798897.1, WP_022798899.1, WP_028490744.1, WP_022798484.1, WP_022797494.1, WP_022798370.1, WP_022798485.1

Subsystem: Oxidative Phosphorylation